# Cationic antimicrobial peptide (CAMP) resistance - Candidatus Thiothrix anitrata
KEGG pathway tani01503
Organism: Candidatus Thiothrix anitrata (Prokaryotes > Bacteria > other Gammaproteobacteria > Thiothrix)
Projected from a reference pathway through KEGG orthologs, so not all of it need apply to this organism.
Class: Human Diseases > Drug resistance: antimicrobial

[Interactions and regulation (reference wiring, genes placed by orthology)]
* C18G peptide activates J8380_16505 [phoQ].
* J8380_16505 [phoQ] activates J8380_16500 [phoP].
* J8380_11055 [acrA] binds J8380_06030 [tolC].
* lpxA activates KDO2-lipid A.

[Genes]
* J8380_16505: GHKL domain-containing protein [K07637; EC 2.7.13.3]
* J8380_16500: response regulator transcription factor [K07660]
* J8380_09710: phosphoethanolamine--lipid A transferase [K03760; EC 2.7.8.43]
* J8380_04165: N-acetylmuramoyl-L-alanine amidase [K01448; EC 3.5.1.28]
* J8380_03265: trypsin-like peptidase domain-containing protein [K04771; EC 3.4.21.107]
* J8380_03935: trypsin-like peptidase domain-containing protein [K04771; EC 3.4.21.107]
* J8380_14335: Do family serine endopeptidase [K04771; EC 3.4.21.107]
* J8380_15355: trypsin-like peptidase domain-containing protein [K04771; EC 3.4.21.107]
* J8380_02540: DsbA family protein [K03673; EC 1.8.4.15]
* J8380_08495: DsbA family protein [K03673; EC 1.8.4.15]
* J8380_11055: efflux RND transporter periplasmic adaptor subunit [K03585]
* J8380_06030: TolC family outer membrane protein [K12340]
* lpxA (J8380_17030): acyl-ACP--UDP-N-acetylglucosamine O-acyltransferase [K00677; EC 2.3.1.129]
